Betaine biosynthesis via choline pathway in Cupriavidus phytorum

Class: Amine and polyamine biosynthesis. Proteins placed by automatic annotation (unreviewed entries).

Sub-pathway: betaine from betaine aldehyde
Step 1 of 1: betaine-aldehyde dehydrogenase (EC 1.2.1.8); choline dehydrogenase (EC 1.1.99.1). Genes: betA (C7416_101332, A0A2W7PZH9)
  betaine aldehyde + NAD(+) + H2O = glycine betaine + NADH + 2 H(+) [RHEA:15305]
  choline + A = betaine aldehyde + AH2 [RHEA:17433]
